Tricarboxylic acid cycle in Rhodoglobus vestalii

Class: Carbohydrate metabolism. Proteins placed by automatic annotation (unreviewed entries).

Sub-pathway: succinyl-CoA from 2-oxoglutarate (dehydrogenase route)
Step 1 of 1: dihydrolipoyllysine-residue succinyltransferase (EC 2.3.1.61); oxoglutarate dehydrogenase (succinyl-transferring) (EC 1.2.4.2). Genes: FB472_0625 (A0A8H2K572)
  N(6)-[(R)-dihydrolipoyl]-L-lysyl-[protein] + succinyl-CoA = N(6)-[(R)-S(8)-succinyldihydrolipoyl]-L-lysyl-[protein] + CoA [RHEA:15213]
  N(6)-[(R)-lipoyl]-L-lysyl-[protein] + 2-oxoglutarate + H(+) = N(6)-[(R)-S(8)-succinyldihydrolipoyl]-L-lysyl-[protein] + CO2 [RHEA:12188]

Sub-pathway: succinate from succinyl-CoA (ligase route)
Step 1 of 1: succinate--CoA ligase (ADP-forming) (EC 6.2.1.5); succinate--CoA ligase (GDP-forming) (EC 6.2.1.4). Genes: sucC (FB472_2111, A0A8H2K7W7), sucD (FB472_2112, A0A8H2K881)
  succinate + ATP + CoA = succinyl-CoA + ADP + phosphate [RHEA:17661]
  GTP + succinate + CoA = succinyl-CoA + GDP + phosphate [RHEA:22120]

Sub-pathway: fumarate from succinate (eukaryal route)
Step 1 of 1: succinate dehydrogenase (EC 1.3.5.1). Genes: FB472_0917 (A0A8H2PU92)
  a quinone + succinate = fumarate + a quinol [RHEA:40523]

Sub-pathway: (S)-malate from fumarate
Step 1 of 1: fumarate hydratase (EC 4.2.1.2). Genes: fumC (FB472_0800, A0A8H2K352)
  (S)-malate = fumarate + H2O [RHEA:12460]

Sub-pathway: oxaloacetate from (S)-malate (quinone route)
Step 1 of 1: malate dehydrogenase (quinone) (EC 1.1.5.4). Genes: mqo (FB472_0961, A0A8H2K5Z2)
  (S)-malate + a quinone = a quinol + oxaloacetate [RHEA:46012]

Sub-pathway: isocitrate from oxaloacetate
Step 1 of 2: citrate synthase (unknown stereospecificity) (EC 2.3.3.16); citrate (Si)-synthase (EC 2.3.3.1). Genes: FB472_0753 (A0A8H2K3Q5), FB472_0866 (A0A8H2K5S9)
  oxaloacetate + acetyl-CoA + H2O = citrate + CoA + H(+) [RHEA:16845]
Step 2 of 2: aconitate hydratase (EC 4.2.1.3). Genes: FB472_2882 (A0A8H2Q003)
  citrate = D-threo-isocitrate [RHEA:10336]
